Organism: Actinophytocola algeriensis. Proteins placed by automatic annotation (unreviewed entries).

Sub-pathway: N-formimidoyl-L-glutamate from L-histidine
Step 1 of 3: histidine ammonia-lyase (EC 4.3.1.3). Genes: FHR82_000223 (A0A7W7PZC9)
  L-histidine = trans-urocanate + NH4(+) [RHEA:21232]
Step 2 of 3: urocanate hydratase (EC 4.2.1.49). Genes: hutU (FHR82_000224, A0A7W7PZ61)
  4-imidazolone-5-propanoate = trans-urocanate + H2O [RHEA:13101]
Step 3 of 3: imidazolonepropionase (EC 3.5.2.7). Genes: hutI (FHR82_000227, A0A7W7VBI6)
  4-imidazolone-5-propanoate + H2O = N-formimidoyl-L-glutamate [RHEA:23660]

Pathway: L-histidine degradation into L-glutamate (amino-acid degradation) in Actinophytocola algeriensis.
